Target: Ly75
Organism: Mus musculus (translated from human by orthology)
Identifier: Q60767
Protein name: Lymphocyte antigen 75

Regulation collected from pathway and interaction resources:
- Ar (Androgen receptor) regulates transcription of Ly75 [HTRIdb; PMID 20610535]